Carnitine metabolism in Paraburkholderia largidicola

Class: Amine and polyamine metabolism. Proteins placed by automatic annotation (unreviewed entries).

Member: carnitine 3-dehydrogenase (EC 1.1.1.108). Genes: lcdH (PPGU16_34630, A0A7I8BNT8)
  carnitine + NAD(+) = 3-dehydrocarnitine + NADH + H(+) [RHEA:19265]
